Spermidine biosynthesis in Hymenobacter setariae

Class: Amine and polyamine biosynthesis. Proteins placed by automatic annotation (unreviewed entries).

Sub-pathway: spermidine from putrescine
Step 1 of 1: spermidine synthase (EC 2.5.1.16). Genes: speE (FNT36_10960, A0A558BZK6)
  S-adenosyl 3-(methylsulfanyl)propylamine + putrescine = S-methyl-5'-thioadenosine + spermidine + H(+) [RHEA:12721]
